# Protein modification > targeting peptide maturation > plastid > plastidial inner envelope protease (AraSP)

Organism: Triticum dicoccoides
Source: MapMan bin assignment (PLAZA 5.0)

Genes assigned to this bin (2):
- TRIDC2AG015320
- TRIDC2BG018400

Identifier: 18.11.3.2
Parent bin: Protein modification > targeting peptide maturation > plastid
